A KEGG organism pathway
Organism: Methylocystis hydrogenophila (Prokaryotes > Bacteria > Alphaproteobacteria > Methylocystis)
Genes are placed on KEGG's reference pathway by orthology. The organism may not use every step.

Reaction sequence 1:
1. Acetyl-CoA <=> Acetyl phosphate. Acetyl-CoA + Orthophosphate <=> CoA + Acetyl phosphate (R00230, EC 2.3.1.8). Catalysed by phosphate acetyltransferase: BN69_2903.
2. Acetyl phosphate <=> Acetate. ATP + Acetate <=> ADP + Acetyl phosphate (R00315, EC 2.7.2.1). Catalysed by acetate kinase: ackA (BN69_0079).

Further reactions:
* L-Glutamate => 2-Oxoglutarate. L-Glutamate + NAD+ + H2O <=> 2-Oxoglutarate + Ammonia + NADH + H+ (R00243, EC 1.4.1.2). Catalysed by glutamate dehydrogenase: BN69_2747.
* L-Alanine <=> Pyruvate. L-Alanine + NAD+ + H2O <=> Pyruvate + Ammonia + NADH + H+ (R00396, EC 1.4.1.1). Catalysed by alanine dehydrogenase: BN69_1674.

Name of this pathway: Taurine and hypotaurine metabolism - Methylocystis hydrogenophila
KEGG pathway msc00430
Class: Metabolism > Metabolism of other amino acids

Modules complete in this genome:
* Phosphate acetyltransferase-acetate kinase pathway, acetyl-CoA => acetate (M00579)
